Organism: Populus trichocarpa

Inferred computationally, by protein orthology, from the curated rice pathway; names of forms and residue numbers follow that pathway's proteins.

Steps (the source gives no order; links and order are inferred where one step's product is used by another), forming a cycle whose starting point here is arbitrary:

1. peptidyl-prolyl cis/trans isomerization of OsIAA11
Reaction: Homologues of OsIAA11 => Homologues of OsIAA11
Takes place in: nucleoplasm
Enzyme or catalyst: CYP2:IAA11, peptidyl-prolyl cis-trans isomerase activity (EC 5.2.1.8)
Where:
  Homologues of OsIAA11 = any of LOC7480000, LOC7473446, LOC18098973, LOC7474609, LOC7498041, LOC7454323
  CYP2:IAA11 = complex of Homologues of CYP2, Homologues of OsIAA11
  Homologues of CYP2 = any of LOC7472146, LOC7477866
Leads to: step 4, step 2, step 3

2. Interaction of CYP2 with IAA11
Reaction: Homologues of CYP2 + Homologues of OsIAA11 => CYP2:IAA11
Takes place in: nucleoplasm
Leads to: step 1

3. Interaction of CYP2 with IAA13
Reaction: Homologues of CYP2 + Homologues of OsIAA11 => CYP2:IAA11
Takes place in: nucleoplasm
Leads to: step 1

4. Interaction of cis-trans OsIAA11 conformer with the TIR1
Reaction: IAA + Homologues of OsIAA11 + Homologues of TIR1 => TIR1:IAA:cis-trans OsIAA11
Takes place in: nucleoplasm
Where:
  IAA = indole-3-acetic acid
  Homologues of TIR1 = any of LOC7491325, LOC18111294
  TIR1:IAA:cis-trans OsIAA11 = complex of Homologues of TIR1, Homologues of OsIAA11, IAA
Leads to: step 5

5. Ubiquitination and degradation of cis-trans OsIAA11 conformer
Inputs: TIR1:IAA:cis-trans OsIAA11
Takes place in: nucleoplasm

Members (10): LOC18098973, LOC18111294, LOC7454323, LOC7472146, LOC7473446, LOC7474609, LOC7477866, LOC7480000, LOC7491325, LOC7498041

Pathway: Lateral root initiation
Plant Reactome R-PTI-9030557; GO: lateral root development (GO:0048527)

Parent pathway: Lateral root development